A KEGG organism pathway
Organism: Prevotella fusca (Prokaryotes > Bacteria > Bacteroidota > Prevotella)
Projected from a reference pathway through KEGG orthologs, so not all of it need apply to this organism.

Interactions and regulation (reference wiring, genes placed by orthology):
- Key: -> activation, -| inhibition, => induced expression, =| repressed expression, --- binding, -+- dissociation, ..> indirect effect, -/- lost interaction, ... state change.
- ADJ77_07760 [luxS] is linked to R-THMF (relation type not given)

Genes:
- ADJ77_07760: S-ribosylhomocysteinase [K07173; EC 4.4.1.21]
- ADJ77_03485: anthranilate synthase subunit II [K01658; EC 4.1.3.27]
- ADJ77_08650: long-chain fatty acid--CoA ligase [K01897; EC 6.2.1.3]
- ADJ77_00045: long-chain fatty acid--CoA ligase [K01897; EC 6.2.1.3]
- ADJ77_10045: long-chain fatty acid--CoA ligase [K01897; EC 6.2.1.3]
- ADJ77_02455: Crp/Fnr family transcriptional regulator [K10914]
- ADJ77_07365: riboflavin biosynthesis protein RibD [K11752; EC 3.5.4.26, 1.1.1.193]
- ADJ77_03915: multidrug transporter [K18139]
- ADJ77_07120: hypothetical protein [K11031]
- ADJ77_05545: hemolysin [K11031]
- ADJ77_11440: insertase [K03217]
- ADJ77_12710: peptidase [K14645; EC 3.4.21.-]
- ADJ77_07295: preprotein translocase subunit SecD [K12257]
- ADJ77_04905: elongation factor Tu [K03073]
- ADJ77_02040: preprotein translocase subunit SecG [K03075]
- ADJ77_04730: preprotein translocase subunit SecY [K03076]
- ADJ77_01365: preprotein translocase subunit YajC [K03210]
- secA (ADJ77_07640): preprotein translocase subunit SecA [K03070; EC 7.4.2.8]
- ADJ77_10250: cell division protein FtsY [K03110]
- ADJ77_03685: signal recognition particle [K03106; EC 3.6.5.4]

Name of this pathway: Quorum sensing - Prevotella fusca
KEGG pathway pfus02024
Class: Cellular Processes > Cellular community - prokaryotes

Quorum sensing (QS) is a regulatory system that allows bacteria to share information about cell density and adjust gene expression accordingly. All QS bacteria produce and release chemical signal molecules called autoinducers (AIs) that increase in concentration as a function of cell density. The most commonly studied AIs belong to one of the following three categories: acylated homoserine lactones, also referred to as AI-1, used by Gram-negative bacteria; peptide signals, used by Gram-positive bacteria; and AI-2, used by both Gram-negative and Gram-positive bacteria. QS can be divided into at least 4 steps: production of AIs by the bacterial cell; release of AIs, either actively or passively, into the surrounding environment; recognition of AIs by specific receptors; and leading to changes in gene regulation once they exceed a threshold concentration. The processes controlled by QS include virulence, competence, conjugation, antibiotic production, motility, sporulation, and biofilm formation.
